3-hydroxypropanoate/4-hydroxybutanate cycle in Chlorella ohadii
Subsystem of Chlorella Ohadii GEM (fayazsoleymani/c_ohadii_GEM), a genome-scale metabolic model of Chlorella ohadii. It holds 8 reactions and 18 genes.

reaction | equation | compartment | EC | gene rule | PMID
methylmalonyl-CoA epimerase;DL-methylmalonyl-CoA racemase;methylmalonyl CoA epimerase | (R)-methylmalonyl-CoA → (S)-methylmalonyl-CoA | mitochondrion | 5.1.99.1 | KAI7838542.1 | -
methionine synthase reductase | 2 Methionine-synthase-cob-II-alamins + NADPH + 2 S-adenosyl-L-methionine → 2 S-adenosyl-L-homocysteine + 2 METHIONINE-SYNTHASE-METHYLCOBALAMIN + NADP+ + H+ | cytoplasm | 1.16.1.8 | KAI7836192.1 | -
platelet-activating factor acetylhydrolase | H2O + Alkyl-acetyl-glycero-phosphocholines → acetate + H+ + 1-Alkyl-sn-glycero-3-phosphocholines | cytoplasm | 3.1.1.47 | (KAI7838749.1 and KAI7840084.1) or KAI7838029.1 or KAI7841895.1 or KAI7836449.1 or KAI7843182.1 or KAI7839129.1 or KAI7846075.1 or KAI7845651.1 or KAI7845514.1 or KAI7844352.1 or KAI7845569.1 or KAI7837291.1 | -
N1-acetylspermidine oxidase | N1-acetylspermidine + oxygen + H2O → 3-acetamidopropanal + hydrogen peroxide + putrescine | cytoplasm | 1.5.3.13, 1.5.3.17 | KAI7846244.1 | -
3-chloro-2-methyl-dienelactone hydrolase | 3-chloro-2-methyl-dienelactone + H2O → 3-chloro-2-methyl-maleylacetate + H+ | mitochondrion | - | KAI7843793.1 | -
tRXN_2-OXOBUTANOATE_mi_ch | 2-oxobutanoate [mitochondrion] → 2-oxobutanoate [chloroplast] | several | - | - | -
tRXN_CHLOROACETALDEHYDE_en_cy | chloroacetaldehyde [endoplasmicReticulum] → chloroacetaldehyde [cytoplasm] | several | - | - | -
pyruvate formate lyase;pyruvate formate-lyase | coenzyme A + pyruvate → acetyl-CoA + formate | cytoplasm | 2.3.1.54 | KAI7843502.1 | -

Genes: KAI7838542.1, KAI7836192.1, KAI7838749.1, KAI7840084.1, KAI7838029.1, KAI7841895.1, KAI7836449.1, KAI7843182.1, KAI7839129.1, KAI7846075.1, KAI7845651.1, KAI7845514.1, KAI7844352.1, KAI7845569.1, KAI7837291.1, KAI7846244.1, KAI7843793.1, KAI7843502.1